Histidine biosynthesis in Claveliimonas bilis c-25

Genome GCF_020892095.1 (Clostridia); 10 of 11 orthologous groups present.

- PrsA, Phosphoribosylpyrophosphate synthetase (COG0462; EC 2.7.6.1): EUBC25_RS07660 (WP_230104928.1, 394 aa), EUBC25_RS12950 (WP_230105898.1, 396 aa)
  D-ribose 5-phosphate + ATP = 5-phospho-alpha-D-ribose 1-diphosphate + AMP + H(+)
- HisG, ATP phosphoribosyltransferase (COG0040; EC 2.4.2.17): EUBC25_RS13950 (WP_230106085.1, 211 aa)
  1-(5-phospho-beta-D-ribosyl)-ATP + diphosphate = 5-phospho-alpha-D-ribose 1-diphosphate + ATP
- HisI2, Phosphoribosyl-ATP pyrophosphohydrolase (COG0140; EC 3.6.1.31): EUBC25_RS13965 (WP_230106088.1, 427 aa)
  1-(5-phospho-beta-D-ribosyl)-ATP + H2O = 1-(5-phospho-beta-D-ribosyl)-5'-AMP + diphosphate + H(+)
- HisI1, Phosphoribosyl-AMP cyclohydrolase (COG0139; EC 3.5.4.19): EUBC25_RS13965 (WP_230106088.1, 427 aa)
  1-(5-phospho-beta-D-ribosyl)-5'-AMP + H2O = 1-(5-phospho-beta-D-ribosyl)-5-[(5-phospho-beta-D-ribosylamino)methylideneamino]imidazole-4-carboxamide
- HisA, Phosphoribosylformimino-5-aminoimidazole carboxamide ribonucleotide (ProFAR) isomerase (COG0106; EC 5.3.1.16): EUBC25_RS11420 (WP_230105605.1, 256 aa)
  1-(5-phospho-beta-D-ribosyl)-5-[(5-phospho-beta-D-ribosylamino)methylideneamino]imidazole-4-carboxamide = 5-[(5-phospho-1-deoxy-D-ribulos-1-ylimino)methylamino]-1-(5-phospho-beta-D-ribosyl)imidazole-4-carboxamide
- HisF, Imidazole glycerol-phosphate, synthase subunit (COG0107; EC 4.3.2.10): EUBC25_RS09415 (WP_230105236.1, 253 aa), EUBC25_RS13965 (WP_230106088.1, 427 aa)
  5-[(5-phospho-1-deoxy-D-ribulos-1-ylimino)methylamino]-1-(5-phospho-beta-D-ribosyl)imidazole-4-carboxamide + L-glutamine = D-erythro-1-(imidazol-4-yl)glycerol 3-phosphate + 5-amino-1-(5-phospho-beta-D-ribosyl)imidazole-4-carboxamide + L-glutamate + H(+)
- HisH, Imidazole glycerol-phosphate synthase, glutamine amidotransferase subunit (COG0118; EC 4.3.2.10): EUBC25_RS09410 (WP_230105235.1, 201 aa)
  5-[(5-phospho-1-deoxy-D-ribulos-1-ylimino)methylamino]-1-(5-phospho-beta-D-ribosyl)imidazole-4-carboxamide + L-glutamine = D-erythro-1-(imidazol-4-yl)glycerol 3-phosphate + 5-amino-1-(5-phospho-beta-D-ribosyl)imidazole-4-carboxamide + L-glutamate + H(+)
- HisB2, Imidazole glycerol-phosphate dehydratase (COG0131; EC 4.2.1.19): EUBC25_RS13960 (WP_230106087.1, 196 aa)
  D-erythro-1-(imidazol-4-yl)glycerol 3-phosphate = 3-(imidazol-4-yl)-2-oxopropyl phosphate + H2O
- HIS2, Histidinol phosphatase, PHP family (COG1387; EC 3.1.3.15): EUBC25_RS02565 (WP_230106691.1, 239 aa), EUBC25_RS13160 (WP_230105938.1, 267 aa)
  L-histidinol phosphate + H2O = L-histidinol + phosphate
- HisD, Histidinol dehydrogenase (COG0141; EC 1.1.1.23): EUBC25_RS13955 (WP_230106086.1, 433 aa)
  L-histidinol + 2 NAD(+) + H2O = L-histidine + 2 NADH + 3 H(+)
Not found in this genome: HisB1/GmhB (COG0241)
